# RNA processing > mRNA silencing > miRNA pathway > RNA-induced silencing complex (RISC) assembly and export > assembly factor (SAD2/EMA1)

Organism: Zea mays
Source: MapMan bin assignment (MapMan store resource 537)

Genes assigned to this bin (5):
LOC100193617, LOC103630169, LOC103644392, LOC103645999, LOC103655412

Identifier: 16.5.2.2.4
Parent bin: RNA processing > mRNA silencing > miRNA pathway > RNA-induced silencing complex (RISC) assembly and export
